One subsystem of EMBL GEMs Oleibacter marinus DSM 24913, a genome-scale metabolic model of Oleibacter marinus DSM 24913: 3 reactions and 1 gene.
The model file names no subsystems; reactions are grouped by the subsystem or pathway that their identifiers have in BiGG, VMH, KEGG or MetaCyc, so a group may be only a fragment of its pathway.

1. Acetyl CoA C acyltransferase  dodecanoyl CoA
   Acetyl-CoA + Dodecanoyl CoA n C120CoA ⇌ 3-Oxotetradecanoyl-CoA + Coenzyme A  (cytosol)

2. Acyl CoA dehydrogenase  2 methylbutnoyl CoA, EC 1.3.99.2
   O2 + 2 2-Methylbutanoyl-CoA → 2 H2O + 2 Trans-2-Methylbut-2-enoyl-CoA  (cytosol)
   Genes: WP_076514881.1

3. Acyl CoA dehydrogenase  dodecanoyl CoA
   Nicotinamide adenine dinucleotide + Dodecanoyl CoA n C120CoA ⇌ H+ + Nicotinamide adenine dinucleotide - reduced + Trans Dodec 2 enoyl CoA  (cytosol)
   Genes: WP_076514881.1

Subsystem: Lipids